Valine, leucine, and isoleucine metabolism in Selenomonas infelix ATCC 43532
Subsystem of AGORA2 Selenomonas infelix ATCC 43532, a genome-scale metabolic model of Selenomonas infelix ATCC 43532, version 2.01. It holds 20 reactions and 12 genes.

- (R)-2,3-Dihydroxy-3-methylpentanoate + NADP+ <=> (R)-3-Hydroxy-3-methyl-2-oxopentanoate + H+ + NADPH in the cytosol. (R)-2,3-Dihydroxy-3-methylpentanoate:NADP+ oxidoreductase (EC 1.1.1.86), encoded by HMPREF9334_RS08025. MetaNetX MNXR83171.
- (S)-2-Aceto-2-hydroxybutanoate <=> (R)-3-Hydroxy-3-methyl-2-oxopentanoate in the cytosol. (S)-2-Aceto-2-hydroxybutanoate isomerase (EC 1.1.1.86, 5.4.99.3), encoded by HMPREF9334_RS08025. MetaNetX MNXR76597.
- (R)-2,3-Dihydroxy-3-methylbutanoate => 3-methyl-2-oxobutanoate + H2O in the cytosol. dihydroxy-acid dehydratase (2,3-dihydroxy-3-methylbutanoate) (EC 4.2.1.9), encoded by HMPREF9334_RS02750. MetaNetX MNXR68691.
- 3-Carboxy-3-hydroxy-4-methylpentanoate + CoA + H+ <=> 3-methyl-2-oxobutanoate + Acetyl-CoA + H2O in the cytosol. 3-methyl-2-oxobutanoate synthase (EC 2.3.3.13, 4.1.3.12), encoded by HMPREF9334_RS10660. MetaNetX MNXR3135.
- 2-Oxoglutarate + L-valine <=> 3-methyl-2-oxobutanoate + L-glutamate in the cytosol. Valine Transaminase (EC 2.6.1.42, 2.6.1.6), encoded by HMPREF9334_RS07410. KEGG R01214; MetaNetX MNXR96230.
- 2-Oxoglutarate + L-isoleucine <=> 3-methyl-2-oxopentanoate + L-glutamate in the cytosol. Isoleucine Transaminase (EC 2.6.1.42), encoded by HMPREF9334_RS07410. Rhea 24804; KEGG R02199; MetaNetX MNXR96228.
- 3-methyl-2-oxopentanoate + CoA + NAD+ => 2-methylbutanoyl-CoA(4-) + CO2 + NADH in the cytosol. 2-oxoisovalerate dehydrogenase (acylating; 3-methyl-2-oxopentanoate) (EC 1.2.1.25), no gene assigned. MetaNetX MNXR79602.
- 2-Oxoglutarate + L-leucine <=> 4-methyl-2-oxopentanoate + L-glutamate in the cytosol. Leucine Transaminase (EC 2.6.1.42, 2.6.1.6, 2.6.1.67), encoded by HMPREF9334_RS07410. Rhea 18324; KEGG R01090; MetaNetX MNXR96229.
- 4-methyl-2-oxopentanoate + CoA + NAD+ <=> CO2 + Isovaleryl-CoA + NADH in the cytosol. 2-oxoisovalerate dehydrogenase (acylating; 4-methyl-2-oxopentaoate) (EC 1.2.1.25), no gene assigned. MetaNetX MNXR3955.
- (R)-2,3-Dihydroxy-3-methylpentanoate => 3-methyl-2-oxopentanoate + H2O in the cytosol. Dihydroxy-acid dehydratase (2,3-dihydroxy-3-methylpentanoate) (EC 4.2.1.9), encoded by HMPREF9334_RS02750. MetaNetX MNXR79704.
- 3-Carboxy-2-hydroxy-4-methylpentanoate + NAD+ <=> 3-Carboxy-4-methyl-2-oxopentanoate + H+ + NADH in the cytosol. 3-isopropylmalate dehydrogenase (EC 1.1.1.85), encoded by HMPREF9334_RS08010. MetaNetX MNXR3132.
- 3-Carboxy-2-hydroxy-4-methylpentanoate <=> 2-Isopropylmaleate + H2O in the cytosol. 3-isopropylmalate dehydratase (EC 4.2.1.33), encoded by HMPREF9334_RS08015 or HMPREF9334_RS08020 or (HMPREF9334_RS08015 and HMPREF9334_RS08020). MetaNetX MNXR3134.
- 2-Isopropylmaleate + H2O <=> 3-Carboxy-3-hydroxy-4-methylpentanoate in the cytosol. 2-isopropylmalate hydratase (EC 4.2.1.33), encoded by HMPREF9334_RS08015 or HMPREF9334_RS08020 or (HMPREF9334_RS08020 and HMPREF9334_RS08015). MetaNetX MNXR3133.
- (R)-2,3-Dihydroxy-3-methylbutanoate + NADP+ <=> (S)-2-Acetolactate + H+ + NADPH in the cytosol. ketol-acid reductoisomerase (2,3-dihydroxy-3-methylbutanoate) (EC 1.1.1.86), encoded by HMPREF9334_RS08025. MetaNetX MNXR69294.
- (S)-2-Acetolactate + Thiamine diphosphate <=> Hydroxy ethyl Thiamin diphosphate + Pyruvate in the cytosol. 2-Acetolactate pyruvate-lyase (carboxylating) (EC 2.2.1.6), encoded by (HMPREF9334_RS08725 or HMPREF9334_RS07080 or HMPREF9334_RS09360) and (HMPREF9334_RS08030 or HMPREF9334_RS07075). MetaNetX MNXR70454.
- 2-Oxobutanoate + Hydroxy ethyl Thiamin diphosphate <=> (S)-2-Aceto-2-hydroxybutanoate + Thiamine diphosphate in the cytosol. (S)-2-Aceto-2-hydroxybutanoate pyruvate-lyase (carboxylating) (EC 2.2.1.6), encoded by (HMPREF9334_RS08725 or HMPREF9334_RS07080 or HMPREF9334_RS09360) and (HMPREF9334_RS07075 or HMPREF9334_RS08030). MetaNetX MNXR79679.
- H+ + Pyruvate + Thiamine diphosphate => CO2 + Hydroxy ethyl Thiamin diphosphate in the cytosol. pyruvatethiamin diphosphate acetaldehydetransferase (EC 2.2.1.6), encoded by (HMPREF9334_RS08725 or HMPREF9334_RS09360 or HMPREF9334_RS07080) and (HMPREF9334_RS08030 or HMPREF9334_RS07075). MetaNetX MNXR73600.
- (S)-2-Acetolactate <=> 2-Oxo-3-hydroxyisovalerate in the cytosol. (S)-2-Acetolactate isomerase (EC 5.4.99.3, 1.1.1.86), encoded by HMPREF9334_RS08025. MetaNetX MNXR74397.
- (R)-2,3-Dihydroxy-3-methylbutanoate + NADP+ <=> 2-Oxo-3-hydroxyisovalerate + H+ + NADPH in the cytosol. ketol-acid reductoisomerase (2,3-dihydroxy-3-methylbutanoate) (EC 1.1.1.86), encoded by HMPREF9334_RS08025. MetaNetX MNXR74267.
- H+ + (S)-methylmalonyl-CoA(5-) => CO2 + Propanoyl-CoA in the cytosol. Methylmalonyl Coenzyme A Decarboxylase (EC 4.1.1.9), no gene assigned. MetaNetX MNXR74464.

Genes: HMPREF9334_RS08025, HMPREF9334_RS10660, HMPREF9334_RS08725, HMPREF9334_RS07080, HMPREF9334_RS09360, HMPREF9334_RS07075, HMPREF9334_RS08030, HMPREF9334_RS02750, HMPREF9334_RS07410, HMPREF9334_RS08010, HMPREF9334_RS08015, HMPREF9334_RS08020